A KEGG organism pathway
Organism: Nitrosotalea devaniterrae (Prokaryotes > Archaea > Nitrososphaerota > Nitrosotalea)
Projected from a reference pathway through KEGG orthologs, so not all of it need apply to this organism.

Reactions:
  L-Selenocysteine => L-Alanine + Hydrogen selenide. L-Selenocysteine + Reduced acceptor <=> Hydrogen selenide + L-Alanine + Acceptor (R03599, EC 4.4.1.16). Catalysed by cysteine desulfurase / selenocysteine lyase: sufS (NDEV_0451), NDEV_2094.
  Selenate => Adenylyl selenate. ATP + Selenate <=> Diphosphate + Adenylyl selenate (R04929, EC 2.7.7.4). Catalysed by sulfate adenylyltransferase: sat (NDEV_0068).
  Selenohomocysteine => L-Selenomethionine. Selenohomocysteine + 5-Methyltetrahydropteroyltri-L-glutamate <=> L-Selenomethionine + Tetrahydropteroyltri-L-glutamate (R09365, EC 2.1.1.13). Catalysed by 5-methyltetrahydrofolate--homocysteine methyltransferase: NDEV_1613, NDEV_1614.
  L-Selenomethionine => Selenomethionyl-tRNA(Met). ATP + L-Selenomethionine + tRNA(Met) <=> AMP + Diphosphate + Selenomethionyl-tRNA(Met) (R04773, EC 6.1.1.10). Catalysed by methionyl-tRNA synthetase: metG (NDEV_0816).
  Selenite => Hydrogen selenide. Hydrogen selenide + 3 NADP+ + 3 H2O <=> Selenite + 3 NADPH + 5 H+ (R03596, EC 1.8.1.9). Catalysed by thioredoxin reductase (NADPH): trxB1 (NDEV_0660), trxB2 (NDEV_0756).
  Methylselenic acid => Methaneselenol. 2 NADPH + 2 H+ + Methylselenic acid <=> 2 NADP+ + 2 H2O + Methaneselenol (R09372, EC 1.8.1.9). Catalysed by thioredoxin reductase (NADPH): trxB1, trxB2.

This pathway is Selenocompound metabolism - Nitrosotalea devaniterrae.
KEGG pathway ndv00450
Class: Metabolism > Metabolism of other amino acids
